GMP biosynthesis in Muriicola jejuensis

Class: Purine metabolism. Proteins placed by automatic annotation (unreviewed entries).

Sub-pathway: GMP from XMP (L-Gln route)
Step 1 of 1: GMP synthase (glutamine-hydrolyzing) (EC 6.3.5.2). Genes: guaA (GWK09_00610, A0A6P0U7A2)
  XMP + L-glutamine + ATP + H2O = GMP + L-glutamate + AMP + diphosphate + 2 H(+) [RHEA:11680]
